Arginine biosynthesis in Dysosmobacter welbionis J115

Genome GCF_005121165.3 (Clostridia); 11 of 12 orthologous groups present.

- ArgA, N-acetylglutamate synthase (COG1246; EC 2.3.1.1): EIO64_RS14620 (WP_021749356.1, 162 aa), EIO64_RS18555 (WP_025545342.1, 216 aa)
  L-glutamate + acetyl-CoA = N-acetyl-L-glutamate + CoA + H(+)
- ArgJ, Glutamate N-acetyltransferase (ornithine transacetylase) (COG1364; EC 2.3.1.1;EC 2.3.1.35): EIO64_RS12320 (WP_021747911.1, 408 aa)
  L-glutamate + acetyl-CoA = N-acetyl-L-glutamate + CoA + H(+); N(2)-acetyl-L-ornithine + L-glutamate = N-acetyl-L-glutamate + L-ornithine
- ArgB, N-acetylglutamate kinase (COG0548; EC 2.7.2.8): EIO64_RS12325 (WP_021747910.1, 286 aa)
  N-acetyl-L-glutamate + ATP = N-acetyl-L-glutamyl 5-phosphate + ADP
- ArgC, N-acetyl-gamma-glutamylphosphate reductase (COG0002; EC 1.2.1.38): EIO64_RS12315 (WP_119310479.1, 313 aa)
  N-acetyl-L-glutamate 5-semialdehyde + phosphate + NADP(+) = N-acetyl-L-glutamyl 5-phosphate + NADPH + H(+)
- ArgD, Acetylornithine aminotransferase (COG4992; EC 2.6.1.11;EC 2.6.1.17): EIO64_RS12330 (WP_136891429.1, 392 aa)
  N(2)-acetyl-L-ornithine + 2-oxoglutarate = N-acetyl-L-glutamate 5-semialdehyde + L-glutamate; N-succinyl-(2S,6S)-2,6-diaminopimelate + 2-oxoglutarate = (S)-2-succinylamino-6-oxoheptanedioate + L-glutamate
- ArgE, Acetylornithine deacetylase (COG0624; EC 3.5.1.16): EIO64_RS01195 (WP_136890693.1, 393 aa), EIO64_RS15855 (WP_025543715.1, 395 aa), EIO64_RS16725 (WP_036629531.1, 470 aa), EIO64_RS16735 (WP_136891652.1, 391 aa)
  N(2)-acetyl-L-ornithine + H2O = L-ornithine + acetate
- CarA, Carbamoylphosphate synthase small subunit (COG0505; EC 6.3.5.5): EIO64_RS10140 (WP_021751202.1, 354 aa)
  hydrogencarbonate + L-glutamine + 2 ATP + H2O = carbamoyl phosphate + L-glutamate + 2 ADP + phosphate + 2 H(+)
- CarB, Carbamoylphosphate synthase large subunit (COG0458; EC 6.3.5.5): EIO64_RS10135 (WP_119311833.1, 1343 aa)
  hydrogencarbonate + L-glutamine + 2 ATP + H2O = carbamoyl phosphate + L-glutamate + 2 ADP + phosphate + 2 H(+)
- ArgF, Ornithine carbamoyltransferase (COG0078; EC 2.1.3.3): EIO64_RS07405 (WP_119311651.1, 332 aa), EIO64_RS12335 (WP_136891430.1, 327 aa), EIO64_RS16720 (WP_021747880.1, 396 aa)
  carbamoyl phosphate + L-ornithine = L-citrulline + phosphate + H(+)
- ArgG, Argininosuccinate synthase (COG0137; EC 6.3.4.5): EIO64_RS12305 (WP_021747915.1, 406 aa)
  L-citrulline + L-aspartate + ATP = 2-(N(omega)-L-arginino)succinate + AMP + diphosphate + H(+)
- ArgH, Argininosuccinate lyase (COG0165; EC 4.3.2.1): EIO64_RS12310 (WP_119310478.1, 462 aa)
  2-(N(omega)-L-arginino)succinate = fumarate + L-arginine
Not found in this genome: ArgD (COG0160)
